Lipoic acid metabolism - Planktothrix agardhii
KEGG pathway pagh00785
Organism: Planktothrix agardhii (Prokaryotes > Bacteria > Cyanobacteriota > Planktothrix)
Projected from a reference pathway through KEGG orthologs, so not all of it need apply to this organism.
Class: Metabolism > Metabolism of cofactors and vitamins

Pyruvate oxidation, pyruvate => acetyl-CoA (module M00307, complete in this genome):
(1) Pyruvate + Thiamin diphosphate => 2-(alpha-Hydroxyethyl)thiamine diphosphate. Pyruvate + Thiamin diphosphate <=> 2-(alpha-Hydroxyethyl)thiamine diphosphate + CO2 (R00014, EC 1.2.4.1). Catalysed by pyruvate dehydrogenase E1 component subunit alpha: NIES204_31380; pyruvate dehydrogenase E1 component subunit beta: pdhB (NIES204_22400).
(2) 2-(alpha-Hydroxyethyl)thiamine diphosphate + Enzyme N6-(lipoyl)lysine <=> [Dihydrolipoyllysine-residue acetyltransferase] S-acetyldihydrolipoyllysine + Thiamin diphosphate (R03270, EC 1.2.4.1). Catalysed by pyruvate dehydrogenase E1 component subunit alpha: NIES204_31380; pyruvate dehydrogenase E1 component subunit beta: pdhB.
(3) [Dihydrolipoyllysine-residue acetyltransferase] S-acetyldihydrolipoyllysine => Acetyl-CoA + Enzyme N6-(dihydrolipoyl)lysine. Acetyl-CoA + Enzyme N6-(dihydrolipoyl)lysine <=> CoA + [Dihydrolipoyllysine-residue acetyltransferase] S-acetyldihydrolipoyllysine (R02569, EC 2.3.1.12). Catalysed by pyruvate dehydrogenase E2 component (dihydrolipoyllysine-residue acetyltransferase): NIES204_05520.
- Alternative to steps 1-3: Pyruvate => Acetyl-CoA. Pyruvate + CoA + NAD+ <=> Acetyl-CoA + CO2 + NADH + H+ (R00209, EC 1.2.1.104). Catalysed by pyruvate dehydrogenase E1 component subunit alpha: NIES204_31380; pyruvate dehydrogenase E1 component subunit beta: pdhB; dihydrolipoyl dehydrogenase: lpdA (NIES204_40740); pyruvate dehydrogenase E2 component (dihydrolipoyllysine-residue acetyltransferase): NIES204_05520. Alternatively: 2 Reduced ferredoxin + Acetyl-CoA + CO2 + 2 H+ <=> 2 Oxidized ferredoxin + Pyruvate + CoA (R01196, EC 1.2.7.1). Catalysed by pyruvate-ferredoxin/flavodoxin oxidoreductase: nifJ (NIES204_36810). Alternatively: Pyruvate + CoA + Oxidized flavodoxin <=> Acetyl-CoA + CO2 + Reduced flavodoxin (R10866, EC 1.2.8.1). Catalysed by pyruvate-ferredoxin/flavodoxin oxidoreductase: nifJ.
(4) Enzyme N6-(dihydrolipoyl)lysine <=> Enzyme N6-(lipoyl)lysine. Enzyme N6-(dihydrolipoyl)lysine + NAD+ <=> Enzyme N6-(lipoyl)lysine + NADH + H+ (R07618, EC 1.8.1.4). Catalysed by dihydrolipoyl dehydrogenase: lpdA.

Lipoic acid biosynthesis, plants and bacteria, octanoyl-ACP => dihydrolipoyl-E2/H (module M00881, complete in this genome):
(1) Octanoyl-[acp] => [Lipoyl-carrier protein E2]-N6-octanoyl-L-lysine. Octanoyl-[acp] + Lipoyl-carrier protein E2 <=> [Lipoyl-carrier protein E2]-N6-octanoyl-L-lysine + Acyl-carrier protein (R12427, EC 2.3.1.181). Catalysed by lipoyl(octanoyl) transferase: NIES204_33250.
(2) [Lipoyl-carrier protein E2]-N6-octanoyl-L-lysine => Enzyme N6-(dihydrolipoyl)lysine. [Lipoyl-carrier protein E2]-N6-octanoyl-L-lysine + [Fe-S] cluster scaffold protein carrying a [4Fe-4S]2+ cluster + 2 S-Adenosyl-L-methionine + 2 Reduced [2Fe-2S] ferredoxin + 8 H+ <=> Enzyme N6-(dihydrolipoyl)lysine + [Fe-S] cluster scaffold protein + 2 Hydrogen sulfide + 4 Fe2+ + 2 L-Methionine + 2 5'-Deoxyadenosine + 2 Oxidized [2Fe-2S] ferredoxin (R12423, EC 2.8.1.8). Catalysed by lipoyl synthase: lipA2 (NIES204_00230), lipA (NIES204_26610).
(3) From the substrate of step 1: Octanoyl-[acp] => [Glycine cleavage system H]-N6-octanoyl-L-lysine. Octanoyl-[acp] + Glycine cleavage system H <=> [Glycine cleavage system H]-N6-octanoyl-L-lysine + Acyl-carrier protein (R12428, EC 2.3.1.181). Catalysed by lipoyl(octanoyl) transferase: NIES204_33250.
(4) [Glycine cleavage system H]-N6-octanoyl-L-lysine => Dihydrolipoylprotein. [Glycine cleavage system H]-N6-octanoyl-L-lysine + [Fe-S] cluster scaffold protein carrying a [4Fe-4S]2+ cluster + 2 S-Adenosyl-L-methionine + 2 Reduced [2Fe-2S] ferredoxin + 8 H+ <=> Dihydrolipoylprotein + [Fe-S] cluster scaffold protein + 2 Hydrogen sulfide + 4 Fe2+ + 2 L-Methionine + 2 5'-Deoxyadenosine + 2 Oxidized [2Fe-2S] ferredoxin (R12424, EC 2.8.1.8). Catalysed by lipoyl synthase: lipA2, lipA.

Glycine cleavage system (module M00621, complete in this genome):
(1) Glycine + Lipoylprotein <=> [Protein]-S8-aminomethyldihydrolipoyllysine + CO2 (R03425, EC 1.4.4.2). Catalysed by glycine cleavage system P protein (glycine dehydrogenase): NIES204_41830.
(2) [Protein]-S8-aminomethyldihydrolipoyllysine + Tetrahydrofolate <=> Dihydrolipoylprotein + 5,10-Methylenetetrahydrofolate + Ammonia (R04125, EC 2.1.2.10). Catalysed by glycine cleavage system T protein (aminomethyltransferase): gcvT (NIES204_02320).
(3) Dihydrolipoylprotein <=> Lipoylprotein. Dihydrolipoylprotein + NAD+ <=> Lipoylprotein + NADH + H+ (R03815, EC 1.8.1.4). Catalysed by dihydrolipoyl dehydrogenase: lpdA.
(4) From the substrate of step 2: Glycine + Tetrahydrofolate => Ammonia + 5,10-Methylenetetrahydrofolate. Glycine + Tetrahydrofolate + NAD+ <=> 5,10-Methylenetetrahydrofolate + Ammonia + CO2 + NADH + H+ (R01221, EC 1.4.1.27). Catalysed by glycine cleavage system P protein (glycine dehydrogenase): NIES204_41830; dihydrolipoyl dehydrogenase: lpdA; glycine cleavage system T protein (aminomethyltransferase): gcvT; glycine cleavage system H protein: gcvH (NIES204_23670).

Further reactions:
- (R)-Lipoate => Lipoyl-AMP. ATP + (R)-Lipoate <=> Diphosphate + Lipoyl-AMP (R07770, EC 6.3.1.20). Catalysed by lipoate---protein ligase: NIES204_16590.
- Octanoic acid => [Lipoyl-carrier protein E2]-N6-octanoyl-L-lysine. ATP + Octanoic acid + Lipoyl-carrier protein E2 <=> [Lipoyl-carrier protein E2]-N6-octanoyl-L-lysine + AMP + Diphosphate (R12429, EC 6.3.1.20). Catalysed by lipoate---protein ligase: NIES204_16590.
- (R)-Lipoate => Lipoylprotein. ATP + (R)-Lipoate + Glycine cleavage system H <=> Lipoylprotein + AMP + Diphosphate (R12433, EC 6.3.1.20). Catalysed by lipoate---protein ligase: NIES204_16590.
- Dihydrolipoate => Dihydrolipoyl-AMP. ATP + Dihydrolipoate <=> Dihydrolipoyl-AMP + Diphosphate (R12434). Catalysed by lipoate---protein ligase: NIES204_16590.
- (R)-Lipoate => Enzyme N6-(lipoyl)lysine. ATP + (R)-Lipoate + Lipoyl-carrier protein E2 <=> Enzyme N6-(lipoyl)lysine + AMP + Diphosphate (R12449, EC 6.3.1.20). Catalysed by lipoate---protein ligase: NIES204_16590.

Compounds on the reference map, across all species:
CO2; Ammonia; Pyruvate; Acetyl-CoA; 2-Oxoglutarate; Glycine; Thiamin diphosphate; Succinyl-CoA; Tetrahydrofolate; 3-Methyl-2-oxobutanoic acid; 5,10-Methylenetetrahydrofolate; 4-Methyl-2-oxopentanoate; 2-Oxoadipate; Glutaryl-CoA; 2-Methylpropanoyl-CoA; (S)-3-Methyl-2-oxopentanoic acid; [Protein]-S8-aminomethyldihydrolipoyllysine; Octanoyl-CoA; Lipoylprotein; Dihydrolipoate; 3-Methylbutanoyl-CoA; Dihydrolipoylprotein; 2-(alpha-Hydroxyethyl)thiamine diphosphate; 3-Carboxy-1-hydroxypropyl-ThPP; Octanoyl-[acp]; [Dihydrolipoyllysine-residue succinyltransferase] S-glutaryldihydrolipoyllysine; Octanoic acid; Enzyme N6-(lipoyl)lysine; Enzyme N6-(dihydrolipoyl)lysine; 3-Methyl-1-hydroxybutyl-ThPP; [Dihydrolipoyllysine-residue (2-methylpropanoyl)transferase] S-(3-methylbutanoyl)dihydrolipoyllysine; 2-Methyl-1-hydroxypropyl-ThPP; [Dihydrolipoyllysine-residue (2-methylpropanoyl)transferase] S-(2-methylpropanoyl)dihydrolipoyllysine; 2-Methyl-1-hydroxybutyl-ThPP; [Dihydrolipoyllysine-residue (2-methylpropanoyl)transferase] S-(2-methylbutanoyl)dihydrolipoyllysine; (S)-2-Methylbutanoyl-CoA; Lipoyl-AMP; (R)-Lipoate; [Dihydrolipoyllysine-residue succinyltransferase] S-succinyldihydrolipoyllysine; [Dihydrolipoyllysine-residue acetyltransferase] S-acetyldihydrolipoyllysine; [Glycine cleavage system H]-N6-octanoyl-L-lysine; [Lipoyl-carrier protein E2]-N6-octanoyl-L-lysine; Dihydrolipoyl-AMP; 4-Carboxy-1-hydroxybutyryl-ThPP

Modules complete in this genome:
- Glycine cleavage system (M00621)
- Pyruvate oxidation, pyruvate => acetyl-CoA (M00307)
- Lipoic acid biosynthesis, plants and bacteria, octanoyl-ACP => dihydrolipoyl-E2/H (M00881)

Related pathways:
- Citrate cycle (TCA cycle); Fatty acid biosynthesis; Glycine, serine and threonine metabolism; Valine, leucine and isoleucine degradation; Lysine degradation; Pyruvate metabolism
